A KEGG organism pathway
Organism: Exiguobacterium acetylicum (Prokaryotes > Bacteria > Bacilli > Exiguobacterium)
Derived from the reference map by orthology, which does not show that the pathway is active here.

Reaction sequence 1
Step 1: UDP-glucose => UDP-glucuronate. UDP-glucose + H2O + 2 NAD+ <=> UDP-glucuronate + 2 NADH + 2 H+ (R00286, EC 1.1.1.22). Catalysed by UDPglucose 6-dehydrogenase: KKI46_14260, KKI46_14380.
Step 2: UDP-glucuronate <=> UDP-D-galacturonate (R01385, EC 5.1.3.6). Catalysed by UDP-glucuronate 4-epimerase: KKI46_13985, KKI46_15340.

Further reactions
  D-Glucuronolactone <=> D-Glucarate. D-Glucuronolactone + NAD+ + 2 H2O <=> D-Glucarate + NADH + H+ (R02957, EC 1.2.1.3). Catalysed by aldehyde dehydrogenase (NAD+): KKI46_02290, KKI46_03290.
  2,5-Dioxopentanoate <=> 2-Oxoglutarate. 2,5-Dioxopentanoate + NADP+ + H2O <=> 2-Oxoglutarate + NADPH + H+ (R00264, EC 1.2.1.3). Catalysed by aldehyde dehydrogenase (NAD+): KKI46_02290, KKI46_03290.

This pathway is Ascorbate and aldarate metabolism - Exiguobacterium acetylicum.
KEGG pathway eace00053
Class: Metabolism > Carbohydrate metabolism

Modules complete in this genome
  UDP-GlcA/GalA biosynthesis, UDP-Glc => UDP-GlcA => UDP-GalA (M00999)
